L-cysteine biosynthesis in Paenibacillus typhae

Class: Amino-acid biosynthesis. Proteins placed by automatic annotation (unreviewed entries).

Sub-pathway: L-cysteine from L-serine
Step 1 of 2: serine O-acetyltransferase (EC 2.3.1.30). Genes: SAMN05216192_15622 (A0A1G9F198)
  L-serine + acetyl-CoA = O-acetyl-L-serine + CoA [RHEA:24560]
Step 2 of 2: cysteine synthase (EC 2.5.1.47). Genes: SAMN05216192_13211 (A0A1G8ZBQ7), SAMN05216192_1392 (A0A1G9B2I5)
  O-acetyl-L-serine + hydrogen sulfide = L-cysteine + acetate [RHEA:14829]
